# Xylene degradation - Pseudomonas donghuensis
KEGG pathway pdw00622
Organism: Pseudomonas donghuensis (Prokaryotes > Bacteria > other Gammaproteobacteria > Pseudomonas)
Genes are placed on KEGG's reference pathway by orthology. The organism may not use every step.
Class: Metabolism > Xenobiotics biodegradation and metabolism

Benzoate degradation, benzoate => catechol / methylbenzoate => methylcatechol (module M00551, complete in this genome)
1. Benzoate => (1R,6S)-1,6-Dihydroxycyclohexa-2,4-diene-1-carboxylate. Benzoate + NADH + H+ + Oxygen <=> (1R,6S)-1,6-Dihydroxycyclohexa-2,4-diene-1-carboxylate + NAD+ (R05621, EC 1.14.12.10). Catalysed by benzoate/toluate 1,2-dioxygenase subunit alpha: benA (BV82_2266); benzoate/toluate 1,2-dioxygenase subunit beta: benB (BV82_2265); benzoate/toluate 1,2-dioxygenase reductase component: BV82_2264.
2. (1R,6S)-1,6-Dihydroxycyclohexa-2,4-diene-1-carboxylate => Catechol. (1R,6S)-1,6-Dihydroxycyclohexa-2,4-diene-1-carboxylate + NAD+ <=> Catechol + NADH + CO2 + H+ (R00813, EC 1.3.1.25). Catalysed by dihydroxycyclohexadiene carboxylate dehydrogenase: BV82_2263.
3. New starting compound: Toluate => cis-1,2-Dihydroxy-4-methylcyclohexa-3,5-diene-1-carboxylate. Toluate + Oxygen + NADH + H+ <=> cis-1,2-Dihydroxy-4-methylcyclohexa-3,5-diene-1-carboxylate + NAD+ (R05290, EC 1.14.12.-). Catalysed by benzoate/toluate 1,2-dioxygenase subunit alpha: benA; benzoate/toluate 1,2-dioxygenase subunit beta: benB; benzoate/toluate 1,2-dioxygenase reductase component: BV82_2264.
4. cis-1,2-Dihydroxy-4-methylcyclohexa-3,5-diene-1-carboxylate => 4-Methylcatechol. cis-1,2-Dihydroxy-4-methylcyclohexa-3,5-diene-1-carboxylate + NAD+ <=> 4-Methylcatechol + CO2 + NADH + H+ (R05292, EC 1.3.1.67). Catalysed by dihydroxycyclohexadiene carboxylate dehydrogenase: BV82_2263.
5. New starting compound: o-Toluate => 1,2-Dihydroxy-6-methylcyclohexa-3,5-dienecarboxylate. o-Toluate + Oxygen + NADH + H+ <=> 1,2-Dihydroxy-6-methylcyclohexa-3,5-dienecarboxylate + NAD+ (R05428, EC 1.14.12.-). Catalysed by benzoate/toluate 1,2-dioxygenase subunit alpha: benA; benzoate/toluate 1,2-dioxygenase subunit beta: benB; benzoate/toluate 1,2-dioxygenase reductase component: BV82_2264.
6. 1,2-Dihydroxy-6-methylcyclohexa-3,5-dienecarboxylate => 2,3-Dihydroxytoluene. 1,2-Dihydroxy-6-methylcyclohexa-3,5-dienecarboxylate + NAD+ <=> 2,3-Dihydroxytoluene + NADH + CO2 + H+ (R05314, EC 1.3.1.68). Catalysed by dihydroxycyclohexadiene carboxylate dehydrogenase: BV82_2263.
7. New starting compound: m-Methylbenzoate => 1,6-Dihydroxy-5-methylcyclohexa-2,4-dienecarboxylate. m-Methylbenzoate + NADH + Oxygen + H+ <=> 1,6-Dihydroxy-5-methylcyclohexa-2,4-dienecarboxylate + NAD+ (R05665, EC 1.14.12.-). Catalysed by benzoate/toluate 1,2-dioxygenase subunit alpha: benA; benzoate/toluate 1,2-dioxygenase subunit beta: benB; benzoate/toluate 1,2-dioxygenase reductase component: BV82_2264.
8. 1,6-Dihydroxy-5-methylcyclohexa-2,4-dienecarboxylate => 2,3-Dihydroxytoluene. 1,6-Dihydroxy-5-methylcyclohexa-2,4-dienecarboxylate + NAD+ <=> 2,3-Dihydroxytoluene + CO2 + NADH + H+ (R05309, EC 1.3.1.-). Catalysed by dihydroxycyclohexadiene carboxylate dehydrogenase: BV82_2263.

Further reactions
  2-Hydroxy-5-methyl-cis,cis-muconate <=> 2-Oxo-5-methyl-cis-muconate (R05389, EC 5.3.2.6). Catalysed by 4-oxalocrotonate tautomerase: BV82_3533.
  Toluate => cis-1,2-Dihydroxy-4-methylcyclohexa-3,5-diene-1-carboxylate. Toluate + Oxygen + NADPH + H+ <=> cis-1,2-Dihydroxy-4-methylcyclohexa-3,5-diene-1-carboxylate + NADP+ (R05291, EC 1.14.12.-). Catalysed by benzoate/toluate 1,2-dioxygenase subunit alpha: benA; benzoate/toluate 1,2-dioxygenase subunit beta: benB; benzoate/toluate 1,2-dioxygenase reductase component: BV82_2264.
  cis-1,2-Dihydroxy-4-methylcyclohexa-3,5-diene-1-carboxylate => 4-Methylcatechol. cis-1,2-Dihydroxy-4-methylcyclohexa-3,5-diene-1-carboxylate + NADP+ <=> 4-Methylcatechol + CO2 + NADPH + H+ (R05293, EC 1.3.1.67). Catalysed by dihydroxycyclohexadiene carboxylate dehydrogenase: BV82_2263.

Modules complete in this genome
  Benzoate degradation, benzoate => catechol / methylbenzoate => methylcatechol (M00551)
